Organism: Halobacteroides halobius DSM 5150. Proteins placed by automatic annotation (unreviewed entries).

Sub-pathway: sirohydrochlorin from precorrin-2
Step 1 of 1: precorrin-2 dehydrogenase (EC 1.3.1.76). Genes: Halha_1255 (L0K852)
  precorrin-2 + NAD(+) = sirohydrochlorin + NADH + 2 H(+) [RHEA:15613]

Pathway: siroheme biosynthesis (porphyrin-containing compound metabolism) in Halobacteroides halobius DSM 5150.
